Dioxin degradation - Phenylobacterium sp. NIBR 498073
KEGG pathway phey00621
Organism: Phenylobacterium sp. NIBR 498073 (Prokaryotes > Bacteria > Alphaproteobacteria > Phenylobacterium)
Projected from a reference pathway through KEGG orthologs, so not all of it need apply to this organism.
Only part of this genome's gene assignments is listed here.
Class: Metabolism > Xenobiotics biodegradation and metabolism

Reactions:
  cis-2,3-Dihydro-2,3-dihydroxybiphenyl => Biphenyl-2,3-diol. cis-2,3-Dihydro-2,3-dihydroxybiphenyl + NAD+ <=> Biphenyl-2,3-diol + NADH + H+ (R05239, EC 1.3.1.56). Catalysed by cis-2,3-dihydrobiphenyl-2,3-diol dehydrogenase: hcaB (O4N75_11955).
  cis-2,3-Dihydro-2,3-dihydroxy-4'-chlorobiphenyl => 2,3-Dihydroxy-4'-chlorobiphenyl. cis-2,3-Dihydro-2,3-dihydroxy-4'-chlorobiphenyl + NAD+ <=> 2,3-Dihydroxy-4'-chlorobiphenyl + NADH + H+ (R05241, EC 1.3.1.56). Catalysed by cis-2,3-dihydrobiphenyl-2,3-diol dehydrogenase: hcaB.
  4-Hydroxy-2-oxopentanoate => Pyruvate + Acetaldehyde. Acetaldehyde + Pyruvate <=> 4-Hydroxy-2-oxopentanoate (R00750, EC 4.1.3.39). Catalysed by 4-hydroxy 2-oxovalerate aldolase: dmpG (O4N75_11980).
  Acetaldehyde => Acetyl-CoA. Acetaldehyde + CoA + NAD+ <=> Acetyl-CoA + NADH + H+ (R00228, EC 1.2.1.10). Catalysed by acetaldehyde dehydrogenase: O4N75_11975.
